A KEGG organism pathway
Organism: Chromobacterium phragmitis IIBBL 274-1 (Prokaryotes > Bacteria > Betaproteobacteria > Chromobacterium)
The steps and any description are KEGG's general ones. This genome's genes are matched to them by orthology.

## Genes
- cysE (DK843_14680): serine O-acetyltransferase [K00640; EC 2.3.1.30]

This pathway is Exopolysaccharide biosynthesis - Chromobacterium phragmitis IIBBL 274-1.
KEGG pathway chrb00543
Class: Metabolism > Glycan biosynthesis and metabolism

Extracellular polysaccharides or exopolysaccharides (EPS) are diverse macromolecules synthesized by microorganisms and secreted into the surrounding environment. Major parts of biofilms for bacterial communities are formed by exopolysaccharides, such as colonic acid, alginate, Psl polysaccharide, poly-N-acetyl-glucosamine and vibrio polysaccharide. Other examples of EPSs include amylovoran and stewartan in plant-pathogenic bacteria, as well as industrially used xanthan.
